L-isoleucine biosynthesis in Microbacterium lushaniae

Class: Amino-acid biosynthesis. Proteins placed by automatic annotation (unreviewed entries).

Sub-pathway: L-isoleucine from 2-oxobutanoate
Step 1 of 4: acetolactate synthase (EC 2.2.1.6). Genes: ilvN (F6J85_10260, A0A5J5JKH6), F6J85_10265 (A0A5J6L4H4)
  2 pyruvate + H(+) = (2S)-2-acetolactate + CO2 [RHEA:25249]
Step 2 of 4: ketol-acid reductoisomerase (NADP(+)) (EC 1.1.1.86); ketol-acid reductoisomerase [NAD(P)(+)] (EC 1.1.1.383). Genes: ilvC (F6J85_10255, A0A5J6L4Z0)
  (2R)-2,3-dihydroxy-3-methylbutanoate + NADP(+) = (2S)-2-acetolactate + NADPH + H(+) [RHEA:22068]
  (2R,3R)-2,3-dihydroxy-3-methylpentanoate + NADP(+) = (S)-2-ethyl-2-hydroxy-3-oxobutanoate + NADPH + H(+) [RHEA:13493]
Step 3 of 4: dihydroxy-acid dehydratase (EC 4.2.1.9). Genes: ilvD (F6J85_10270, A0A5J5JMN3)
  (2R,3R)-2,3-dihydroxy-3-methylpentanoate = (S)-3-methyl-2-oxopentanoate + H2O [RHEA:27694]
  (2R)-2,3-dihydroxy-3-methylbutanoate = 3-methyl-2-oxobutanoate + H2O [RHEA:24809]
Step 4 of 4: branched-chain-amino-acid transaminase (EC 2.6.1.42). Genes: F6J85_10215 (A0A5J6L4G8)
  L-leucine + 2-oxoglutarate = 4-methyl-2-oxopentanoate + L-glutamate [RHEA:18321]
  L-valine + 2-oxoglutarate = 3-methyl-2-oxobutanoate + L-glutamate [RHEA:24813]
  L-isoleucine + 2-oxoglutarate = (S)-3-methyl-2-oxopentanoate + L-glutamate [RHEA:24801]

Not placed at a step:
Other members. Genes: F6J85_11430 (A0A5J5JGW9)
